# Cell cycle organisation > organelle division > plastid division > ARC5-recruitment factor (PDV)

Organism: Brassica napus
Source: MapMan bin assignment (PLAZA 5.0)

Genes assigned to this bin (10):
- A03p15250
- A03p45690
- A07p04770
- A09p10890
- A10p10800
- C03p17830
- C03p56790
- C07p07640
- C09p12860
- C09p43070

Identifier: 13.6.1.4
Parent bin: Cell cycle organisation > organelle division > plastid division
